mRNA surveillance pathway - Dermacentor silvarum
KEGG pathway dsv03015
Organism: Dermacentor silvarum (Eukaryotes > Animals > other Arthropods > Chelicerates)
Genes are placed on KEGG's reference pathway by orthology. The organism may not use every step.
Class: Genetic Information Processing > Translation

## Interactions and regulation (reference wiring, genes placed by orthology)
- Cbp80 binds Cbp20 and Upf1.
- Cpsf5 binds 119450473 [CPSF6_7].
- cbc binds 119449517 [PCF11].
- The complex of Fip1 + Cpsf73 + CPSF2 + CPSF1 + 119443011 [CPSF4]/119464315 [CPSF4] binds the complex of Wdr33 + Wdr82 + 119445453 [PPP1C]/119457724 [PPP1C] + Ssu72.
- 119457509 [NXF] binds Nxt1/119455624 [NXT1_2].
- 119435870 [SYMPK] binds the complex of CstF50 + CstF64 + su(f).
- Hrb27C/Rbp6 binds pAbp/119442224 [PABPC].
- eRF1 binds the complex of Upf1 + Upf2 + 119442184 [UPF3].
- The complex of Upf1 + Upf2 + 119442184 [UPF3] binds eRF3.
- eRF3 binds pAbp/119442224 [PABPC].
- nonC binds mts group (mts, tws, Pp2A-29B, 119441737 [PPP2R3], 119442664 [PPP2R3], 119464215 [PPP2R5], 119464348 [PPP2R5]) and 119437041 [SMG7].
- nonC activates Upf1 by phosphorylation and binding.
- 119437041 [SMG7] binds Smg5 and Upf1.
- Smg5 binds Upf1.
- mts group binds Smg5 and 119446153 [SMG6].
- 119446153 [SMG6] binds Upf1.
- HBS1 binds pelo.

## Genes
- Cbp80 (119442437): nuclear cap-binding protein subunit 1-like isoform X1 [K12882]
- Cbp20 (119433534): nuclear cap-binding protein subunit 2 [K12883]
- 119442184: regulator of nonsense transcripts 3A isoform X1 [K14328]
- tsu (119442832): RNA-binding protein 8A isoform X1 [K12876]
- mago (119434142): protein mago nashi homolog [K12877]
- 119462122: protein PRRC2C-like isoform X1 [K14323]
- 119457491: eukaryotic initiation factor 4A-III [K13025; EC 5.6.2.7]
- Bin1 (119461300): histone deacetylase complex subunit SAP18 [K14324]
- Pnn (119457837): pinin [K13114]
- 119453005: THO complex subunit 4 [K12881]
- 119434636: DEAD-box helicase Dbp80 [K18655; EC 5.6.2.7]
- 119437154: DEAD-box helicase Dbp80 [K18655; EC 5.6.2.7]
- 119437178: DEAD-box helicase Dbp80-like [K18655; EC 5.6.2.7]
- 119441013: ATP-dependent RNA helicase DDX19A [K18655; EC 5.6.2.7]
- 119441150: DEAD-box helicase Dbp80 [K18655; EC 5.6.2.7]
- Gle1 (119446016): mRNA export factor GLE1-like isoform X1 [K18723]
- 119457509: nuclear RNA export factor 1-like [K14284]
- Nxt1 (119433300): NTF2-related export protein 1 [K14285]
- 119455624: uncharacterized protein LOC119455624 [K14285]
- 119437077: spliceosome RNA helicase DDX39B isoform X2 [K12812; EC 5.6.2.7]
- 119450195: spliceosome RNA helicase DDX39B [K12812; EC 5.6.2.7]
- Pym (119442409): partner of Y14 and mago [K14294]
- Srrm1 (119460644): serine/arginine repetitive matrix protein 1 isoform X1 [K13171]
- mRNA-cap (119450721): mRNA-capping enzyme [K13917; EC 2.7.7.50, 3.6.1.74]
- 119445726: TAR DNA-binding protein 43 isoform X1 [K23600]
- Pabp2 (119458101): polyadenylate-binding protein 2-like [K14396]
- Cpsf5 (119436204): cleavage and polyadenylation specificity factor subunit 5-like isoform X1 [K14397]
- 119450473: cleavage and polyadenylation specificity factor subunit 6 isoform X1 [K14398]
- hrg (119458065): poly(A) polymerase beta isoform X1 [K14376; EC 2.7.7.19]
- cbc (119442956): protein CLP1 homolog [K14399; EC 2.7.1.78]
- 119449517: LOW QUALITY PROTEIN: pre-mRNA cleavage complex 2 protein Pcf11-like [K14400]
- CPSF1 (119466390): cleavage and polyadenylation specificity factor subunit 1-like isoform X1 [K14401]
- CPSF2 (119464319): cleavage and polyadenylation specificity factor subunit 2-like [K14402]
- Cpsf73 (119450002): cleavage and polyadenylation specificity factor subunit 3 [K14403; EC 3.1.27.-]
- 119443011: cleavage and polyadenylation specificity factor subunit 4 [K14404]
- 119464315: cleavage and polyadenylation specificity factor subunit 4-like [K14404]
- Fip1 (119450528): LOW QUALITY PROTEIN: pre-mRNA 3'-end-processing factor FIP1-like [K14405]
- Wdr33 (119445304): pre-mRNA 3' end processing protein WDR33 isoform X1 [K15542]
- Wdr82 (119461784): WD repeat-containing protein 82 isoform X4 [K14962]
- 119445453: serine/threonine-protein phosphatase alpha-2 isoform [K06269; EC 3.1.3.16]
- 119457724: serine/threonine-protein phosphatase PP1-beta catalytic subunit [K06269; EC 3.1.3.16]
- Ssu72 (119445303): RNA polymerase II subunit A C-terminal domain phosphatase SSU72-like [K15544; EC 3.1.3.16]
- CstF50 (119446422): cleavage stimulation factor subunit 1-like isoform X1 [K14406]
- CstF64 (119460841): cleavage stimulation factor subunit 2 [K14407]
- su(f) (119464476): cleavage stimulation factor subunit 3-like isoform X1 [K14408]
- 119435870: symplekin-like [K06100]
- Hrb27C (119442607): heterogeneous nuclear ribonucleoprotein 27C [K14411]
- Rbp6 (119446839): RNA-binding protein Musashi homolog Rbp6 isoform X1 [K14411]
- 119442224: probable RNA-binding protein 19 isoform X1 [K13126]
- pAbp (119457598): polyadenylate-binding protein 4-like [K13126]
- eRF1 (119461184): eukaryotic peptide chain release factor subunit 1 [K03265]
- eRF3 (119452910): eukaryotic peptide chain release factor GTP-binding subunit ERF3A isoform X1 [K03267]
- Upf1 (119446759): LOW QUALITY PROTEIN: regulator of nonsense transcripts 1-like [K14326; EC 5.6.2.5, 5.6.2.3]
- Upf2 (119461027): LOW QUALITY PROTEIN: regulator of nonsense transcripts 2-like [K14327]
- nonC (119453509): LOW QUALITY PROTEIN: serine/threonine-protein kinase SMG1-like [K08873; EC 2.7.11.1]
- 119437041: nonsense-mediated mRNA decay factor SMG7-like isoform X1 [K14409]
- Smg5 (119446734): nonsense-mediated mRNA decay factor SMG5 isoform X1 [K11125]
- 119446153: LOW QUALITY PROTEIN: telomerase-binding protein EST1A-like [K11124; EC 3.1.-.-]
- mts (119437038): serine/threonine-protein phosphatase 2A catalytic subunit beta isoform [K04382; EC 3.1.3.16]
- Pp2A-29B (119456336): serine/threonine-protein phosphatase 2A 65 kDa regulatory subunit A alpha isoform isoform X1 [K03456]
- tws (119461063): serine/threonine-protein phosphatase 2A 55 kDa regulatory subunit B alpha isoform-like isoform X1 [K04354]
- 119441737: uncharacterized protein LOC119441737 isoform X1 [K11583]
- 119442664: serine/threonine-protein phosphatase 2A regulatory subunit B'' subunit gamma [K11583]
- 119464215: serine/threonine-protein phosphatase 2A 56 kDa regulatory subunit epsilon isoform isoform X1 [K11584]
- 119464348: serine/threonine-protein phosphatase 2A 56 kDa regulatory subunit gamma isoform isoform X1 [K11584]
- HBS1 (119431902): HBS1-like protein isoform X1 [K14416]
- pelo (119446660): protein pelota [K06965]
